Organism: Rattus norvegicus (translated from human by orthology)
Evidence: text mining, prediction, high-throughput screens or automatic expansion of pathway diagrams; not curated as such by hand

Text-mined or predicted regulation:
1. A6J1K2 induces transcription of [this gene product] [GEREDB; PMID 20858598]
2. [this gene product] induces transcription of [this gene product] [ExTRI; PMID 23455426]
3. Transcription factors without a cited paper, each regulates transcription of [this gene product]: A0A8I5ZMQ8, A6KC47, E2f4, Ets1, Hnf4a [PAZAR, DoRothEA confidence D]; Pax6 [ReMap, DoRothEA confidence D]; Suz12 [ENCODE-proximal]

Target: A6J5K8
Identifier: A6J5K8